Organism: Nitrosomonas stercoris. Proteins placed by automatic annotation (unreviewed entries).

Sub-pathway: 2-oxobutanoate from L-threonine
Step 1 of 1: threonine ammonia-lyase (EC 4.3.1.19). Genes: ilvA (Nstercoris_01449, A0A4Y1YQS0)
  L-threonine = 2-oxobutanoate + NH4(+) [RHEA:22108]

Sub-pathway: L-isoleucine from 2-oxobutanoate
Step 1 of 4: acetolactate synthase (EC 2.2.1.6). Genes: Nstercoris_01817 (A0A4Y1YN36), Nstercoris_01816 (A0A4Y1YSS3)
  2 pyruvate + H(+) = (2S)-2-acetolactate + CO2 [RHEA:25249]
Step 2 of 4: ketol-acid reductoisomerase (NADP(+)) (EC 1.1.1.86); ketol-acid reductoisomerase [NAD(P)(+)] (EC 1.1.1.383). Genes: ilvC (Nstercoris_01818, A0A4Y1YRG3)
  (2R)-2,3-dihydroxy-3-methylbutanoate + NADP(+) = (2S)-2-acetolactate + NADPH + H(+) [RHEA:22068]
  (2R,3R)-2,3-dihydroxy-3-methylpentanoate + NADP(+) = (S)-2-ethyl-2-hydroxy-3-oxobutanoate + NADPH + H(+) [RHEA:13493]
Step 3 of 4: dihydroxy-acid dehydratase (EC 4.2.1.9). Genes: ilvD (Nstercoris_02253, A0A4Y1YPP0)
  (2R)-2,3-dihydroxy-3-methylbutanoate = 3-methyl-2-oxobutanoate + H2O [RHEA:24809]
  (2R,3R)-2,3-dihydroxy-3-methylpentanoate = (S)-3-methyl-2-oxopentanoate + H2O [RHEA:27694]
Step 4 of 4: branched-chain-amino-acid transaminase (EC 2.6.1.42). Genes: ilvE (Nstercoris_00240, A0A4Y1YLW5)
  L-valine + 2-oxoglutarate = 3-methyl-2-oxobutanoate + L-glutamate [RHEA:24813]
  L-leucine + 2-oxoglutarate = 4-methyl-2-oxopentanoate + L-glutamate [RHEA:18321]
  L-isoleucine + 2-oxoglutarate = (S)-3-methyl-2-oxopentanoate + L-glutamate [RHEA:24801]

Pathway: L-isoleucine biosynthesis (amino-acid biosynthesis) in Nitrosomonas stercoris.
